Clusters of the STRING functional association network
Organism: Diploscapter pachys

Mucin type O-glycan biosynthesis, and Glycosyl transferase, family 31: WR25_20358 (Methyltransf_21 domain-containing protein); WR25_15731 (ARF7EP_C domain-containing protein); WR25_00190 (ZP domain-containing protein); WR25_26096 (Uncharacterized protein); WR25_11480 (Methyltransf_21 domain-containing protein); WR25_13719 (Uncharacterized protein); WR25_04687 (Uncharacterized protein); WR25_12381 (Uncharacterized protein); WR25_08033 (Methyltransf_21 domain-containing protein); WR25_26859 (Methyltransf_21 domain-containing protein); WR25_01762 (Polypeptide N-acetylgalactosaminyltransferase); WR25_11313 (Polypeptide N-acetylgalactosaminyltransferase); WR25_23218 (Uncharacterized protein); WR25_13288 (Uncharacterized protein); WR25_13294 (Uncharacterized protein); WR25_12759 (Hexosyltransferase); WR25_17202 (Hexosyltransferase); WR25_12949 (Polypeptide N-acetylgalactosaminyltransferase); WR25_12945 (Ricin B-type lectin domain-containing protein); WR25_09759 (Hexosyltransferase); WR25_02982 (Uncharacterized protein); WR25_02639 (Polypeptide N-acetylgalactosaminyltransferase); WR25_02640 (Polypeptide N-acetylgalactosaminyltransferase); WR25_27017 (Glyco_trans_2-like domain-containing protein); WR25_25941 (Polypeptide N-acetylgalactosaminyltransferase); WR25_15648 (Methyltransf_21 domain-containing protein); WR25_00924 (Uncharacterized protein); WR25_09589 (Methyltransf_21 domain-containing protein); WR25_24475 (Hexosyltransferase); WR25_10624 (Polypeptide N-acetylgalactosaminyltransferase); WR25_08722 (Polypeptide N-acetylgalactosaminyltransferase); WR25_19937 (Polypeptide N-acetylgalactosaminyltransferase); WR25_19770 (Polypeptide N-acetylgalactosaminyltransferase); WR25_19773 (Uncharacterized protein); WR25_20456 (Uncharacterized protein); WR25_20460 (Uncharacterized protein); WR25_20454 (Methyltransf_21 domain-containing protein); WR25_19589 (Ricin B-type lectin domain-containing protein); WR25_26543 (Uncharacterized protein); WR25_20536 (Uncharacterized protein); WR25_11946 (Glyco_trans_2-like domain-containing protein); WR25_04587 (Polypeptide N-acetylgalactosaminyltransferase); WR25_03482 (Uncharacterized protein); WR25_26214 (Polypeptide N-acetylgalactosaminyltransferase); WR25_20249 (Methyltransf_21 domain-containing protein); WR25_22631 (Uncharacterized protein); WR25_14936 (Methyltransf_21 domain-containing protein); WR25_03939 (Uncharacterized protein); WR25_04859 (Polypeptide N-acetylgalactosaminyltransferase); WR25_01268 (Methyltransf_21 domain-containing protein); WR25_09016 (Uncharacterized protein)
Mucin type O-glycan biosynthesis, and Glycosyl transferase, family 31: WR25_15731 (ARF7EP_C domain-containing protein); WR25_26096 (Uncharacterized protein); WR25_11480 (Methyltransf_21 domain-containing protein); WR25_13719 (Uncharacterized protein); WR25_04687 (Uncharacterized protein); WR25_12381 (Uncharacterized protein); WR25_08033 (Methyltransf_21 domain-containing protein); WR25_26859 (Methyltransf_21 domain-containing protein); WR25_01762 (Polypeptide N-acetylgalactosaminyltransferase); WR25_11313 (Polypeptide N-acetylgalactosaminyltransferase); WR25_23218 (Uncharacterized protein); WR25_13288 (Uncharacterized protein); WR25_13294 (Uncharacterized protein); WR25_12759 (Hexosyltransferase); WR25_17202 (Hexosyltransferase); WR25_12949 (Polypeptide N-acetylgalactosaminyltransferase); WR25_12945 (Ricin B-type lectin domain-containing protein); WR25_09759 (Hexosyltransferase); WR25_02982 (Uncharacterized protein); WR25_02639 (Polypeptide N-acetylgalactosaminyltransferase); WR25_02640 (Polypeptide N-acetylgalactosaminyltransferase); WR25_27017 (Glyco_trans_2-like domain-containing protein); WR25_25941 (Polypeptide N-acetylgalactosaminyltransferase); WR25_15648 (Methyltransf_21 domain-containing protein); WR25_00924 (Uncharacterized protein); WR25_09589 (Methyltransf_21 domain-containing protein); WR25_24475 (Hexosyltransferase); WR25_10624 (Polypeptide N-acetylgalactosaminyltransferase); WR25_08722 (Polypeptide N-acetylgalactosaminyltransferase); WR25_19937 (Polypeptide N-acetylgalactosaminyltransferase); WR25_19770 (Polypeptide N-acetylgalactosaminyltransferase); WR25_20456 (Uncharacterized protein); WR25_20460 (Uncharacterized protein); WR25_19589 (Ricin B-type lectin domain-containing protein); WR25_26543 (Uncharacterized protein); WR25_20536 (Uncharacterized protein); WR25_11946 (Glyco_trans_2-like domain-containing protein); WR25_04587 (Polypeptide N-acetylgalactosaminyltransferase); WR25_03482 (Uncharacterized protein); WR25_26214 (Polypeptide N-acetylgalactosaminyltransferase); WR25_20249 (Methyltransf_21 domain-containing protein); WR25_14936 (Methyltransf_21 domain-containing protein); WR25_03939 (Uncharacterized protein); WR25_04859 (Polypeptide N-acetylgalactosaminyltransferase); WR25_01268 (Methyltransf_21 domain-containing protein); WR25_09016 (Uncharacterized protein)
Mucin type O-glycan biosynthesis, and Glycosyl transferase, family 31: WR25_15731 (ARF7EP_C domain-containing protein); WR25_26096 (Uncharacterized protein); WR25_13719 (Uncharacterized protein); WR25_04687 (Uncharacterized protein); WR25_12381 (Uncharacterized protein); WR25_08033 (Methyltransf_21 domain-containing protein); WR25_26859 (Methyltransf_21 domain-containing protein); WR25_01762 (Polypeptide N-acetylgalactosaminyltransferase); WR25_11313 (Polypeptide N-acetylgalactosaminyltransferase); WR25_23218 (Uncharacterized protein); WR25_13288 (Uncharacterized protein); WR25_13294 (Uncharacterized protein); WR25_12759 (Hexosyltransferase); WR25_17202 (Hexosyltransferase); WR25_12949 (Polypeptide N-acetylgalactosaminyltransferase); WR25_09759 (Hexosyltransferase); WR25_02982 (Uncharacterized protein); WR25_02639 (Polypeptide N-acetylgalactosaminyltransferase); WR25_02640 (Polypeptide N-acetylgalactosaminyltransferase); WR25_27017 (Glyco_trans_2-like domain-containing protein); WR25_25941 (Polypeptide N-acetylgalactosaminyltransferase); WR25_15648 (Methyltransf_21 domain-containing protein); WR25_00924 (Uncharacterized protein); WR25_24475 (Hexosyltransferase); WR25_10624 (Polypeptide N-acetylgalactosaminyltransferase); WR25_08722 (Polypeptide N-acetylgalactosaminyltransferase); WR25_19937 (Polypeptide N-acetylgalactosaminyltransferase); WR25_19770 (Polypeptide N-acetylgalactosaminyltransferase); WR25_20456 (Uncharacterized protein); WR25_20460 (Uncharacterized protein); WR25_19589 (Ricin B-type lectin domain-containing protein); WR25_26543 (Uncharacterized protein); WR25_20536 (Uncharacterized protein); WR25_11946 (Glyco_trans_2-like domain-containing protein); WR25_04587 (Polypeptide N-acetylgalactosaminyltransferase); WR25_03482 (Uncharacterized protein); WR25_26214 (Polypeptide N-acetylgalactosaminyltransferase); WR25_20249 (Methyltransf_21 domain-containing protein); WR25_03939 (Uncharacterized protein); WR25_04859 (Polypeptide N-acetylgalactosaminyltransferase); WR25_09016 (Uncharacterized protein)
Mucin type O-glycan biosynthesis: WR25_15731 (ARF7EP_C domain-containing protein); WR25_26096 (Uncharacterized protein); WR25_13719 (Uncharacterized protein); WR25_04687 (Uncharacterized protein); WR25_08033 (Methyltransf_21 domain-containing protein); WR25_26859 (Methyltransf_21 domain-containing protein); WR25_01762 (Polypeptide N-acetylgalactosaminyltransferase); WR25_11313 (Polypeptide N-acetylgalactosaminyltransferase); WR25_23218 (Uncharacterized protein); WR25_13288 (Uncharacterized protein); WR25_13294 (Uncharacterized protein); WR25_12759 (Hexosyltransferase); WR25_17202 (Hexosyltransferase); WR25_12949 (Polypeptide N-acetylgalactosaminyltransferase); WR25_09759 (Hexosyltransferase); WR25_02982 (Uncharacterized protein); WR25_02639 (Polypeptide N-acetylgalactosaminyltransferase); WR25_02640 (Polypeptide N-acetylgalactosaminyltransferase); WR25_27017 (Glyco_trans_2-like domain-containing protein); WR25_25941 (Polypeptide N-acetylgalactosaminyltransferase); WR25_24475 (Hexosyltransferase); WR25_10624 (Polypeptide N-acetylgalactosaminyltransferase); WR25_08722 (Polypeptide N-acetylgalactosaminyltransferase); WR25_19937 (Polypeptide N-acetylgalactosaminyltransferase); WR25_19770 (Polypeptide N-acetylgalactosaminyltransferase); WR25_20456 (Uncharacterized protein); WR25_20460 (Uncharacterized protein); WR25_19589 (Ricin B-type lectin domain-containing protein); WR25_26543 (Uncharacterized protein); WR25_20536 (Uncharacterized protein); WR25_11946 (Glyco_trans_2-like domain-containing protein); WR25_04587 (Polypeptide N-acetylgalactosaminyltransferase); WR25_26214 (Polypeptide N-acetylgalactosaminyltransferase); WR25_20249 (Methyltransf_21 domain-containing protein); WR25_03939 (Uncharacterized protein); WR25_04859 (Polypeptide N-acetylgalactosaminyltransferase)
Ricin B-like lectins, and Fringe-like: WR25_26096 (Uncharacterized protein); WR25_04687 (Uncharacterized protein); WR25_01762 (Polypeptide N-acetylgalactosaminyltransferase); WR25_11313 (Polypeptide N-acetylgalactosaminyltransferase); WR25_23218 (Uncharacterized protein); WR25_13288 (Uncharacterized protein); WR25_12949 (Polypeptide N-acetylgalactosaminyltransferase); WR25_02639 (Polypeptide N-acetylgalactosaminyltransferase); WR25_02640 (Polypeptide N-acetylgalactosaminyltransferase); WR25_25941 (Polypeptide N-acetylgalactosaminyltransferase); WR25_24475 (Hexosyltransferase); WR25_10624 (Polypeptide N-acetylgalactosaminyltransferase); WR25_08722 (Polypeptide N-acetylgalactosaminyltransferase); WR25_19937 (Polypeptide N-acetylgalactosaminyltransferase); WR25_19770 (Polypeptide N-acetylgalactosaminyltransferase); WR25_20456 (Uncharacterized protein); WR25_20460 (Uncharacterized protein); WR25_19589 (Ricin B-type lectin domain-containing protein); WR25_26543 (Uncharacterized protein); WR25_20536 (Uncharacterized protein); WR25_11946 (Glyco_trans_2-like domain-containing protein); WR25_04587 (Polypeptide N-acetylgalactosaminyltransferase); WR25_26214 (Polypeptide N-acetylgalactosaminyltransferase); WR25_20249 (Methyltransf_21 domain-containing protein); WR25_03939 (Uncharacterized protein); WR25_04859 (Polypeptide N-acetylgalactosaminyltransferase)
Ricin B-like lectins, and Fringe-like: WR25_26096 (Uncharacterized protein); WR25_04687 (Uncharacterized protein); WR25_01762 (Polypeptide N-acetylgalactosaminyltransferase); WR25_11313 (Polypeptide N-acetylgalactosaminyltransferase); WR25_23218 (Uncharacterized protein); WR25_12949 (Polypeptide N-acetylgalactosaminyltransferase); WR25_02639 (Polypeptide N-acetylgalactosaminyltransferase); WR25_02640 (Polypeptide N-acetylgalactosaminyltransferase); WR25_10624 (Polypeptide N-acetylgalactosaminyltransferase); WR25_08722 (Polypeptide N-acetylgalactosaminyltransferase); WR25_19937 (Polypeptide N-acetylgalactosaminyltransferase); WR25_19770 (Polypeptide N-acetylgalactosaminyltransferase); WR25_20456 (Uncharacterized protein); WR25_20460 (Uncharacterized protein); WR25_26543 (Uncharacterized protein); WR25_20536 (Uncharacterized protein); WR25_11946 (Glyco_trans_2-like domain-containing protein); WR25_04587 (Polypeptide N-acetylgalactosaminyltransferase); WR25_26214 (Polypeptide N-acetylgalactosaminyltransferase); WR25_03939 (Uncharacterized protein); WR25_04859 (Polypeptide N-acetylgalactosaminyltransferase)
Ricin-type beta-trefoil, and Fringe-like: WR25_04687 (Uncharacterized protein); WR25_11313 (Polypeptide N-acetylgalactosaminyltransferase); WR25_23218 (Uncharacterized protein); WR25_02639 (Polypeptide N-acetylgalactosaminyltransferase); WR25_02640 (Polypeptide N-acetylgalactosaminyltransferase); WR25_08722 (Polypeptide N-acetylgalactosaminyltransferase); WR25_19937 (Polypeptide N-acetylgalactosaminyltransferase); WR25_19770 (Polypeptide N-acetylgalactosaminyltransferase); WR25_20456 (Uncharacterized protein); WR25_20460 (Uncharacterized protein); WR25_26543 (Uncharacterized protein); WR25_20536 (Uncharacterized protein); WR25_04587 (Polypeptide N-acetylgalactosaminyltransferase); WR25_26214 (Polypeptide N-acetylgalactosaminyltransferase); WR25_03939 (Uncharacterized protein); WR25_04859 (Polypeptide N-acetylgalactosaminyltransferase)
Ricin-type beta-trefoil, and Core-2/I-Branching enzyme: WR25_04687 (Uncharacterized protein); WR25_08722 (Polypeptide N-acetylgalactosaminyltransferase); WR25_19770 (Polypeptide N-acetylgalactosaminyltransferase); WR25_26543 (Uncharacterized protein); WR25_20536 (Uncharacterized protein); WR25_03939 (Uncharacterized protein); WR25_04859 (Polypeptide N-acetylgalactosaminyltransferase)
Ricin-type beta-trefoil, and Fringe-like: WR25_11313 (Polypeptide N-acetylgalactosaminyltransferase); WR25_23218 (Uncharacterized protein); WR25_02640 (Polypeptide N-acetylgalactosaminyltransferase); WR25_19937 (Polypeptide N-acetylgalactosaminyltransferase); WR25_20456 (Uncharacterized protein); WR25_26214 (Polypeptide N-acetylgalactosaminyltransferase)
Galactosyltransferase, and ARF7 effector protein C-terminus: WR25_15731 (ARF7EP_C domain-containing protein); WR25_13719 (Uncharacterized protein); WR25_13294 (Uncharacterized protein); WR25_12759 (Hexosyltransferase); WR25_17202 (Hexosyltransferase); WR25_09759 (Hexosyltransferase); WR25_02982 (Uncharacterized protein)
BTB/POZ domain-containing adapter for CUL3-mediated RhoA degradation protein 1/2/3, and Fucosyltransferase, N-terminal: WR25_23500 (BTB domain-containing protein); WR25_22462 (BTB domain-containing protein); WR25_13636 (BTB domain-containing protein); WR25_16583 (Glyco_tran_10_N domain-containing protein); WR25_12067 (Glyco_tran_10_N domain-containing protein); WR25_08968 (BTB domain-containing protein)
Proteoglycan biosynthetic process: WR25_24944 (Uncharacterized protein); WR25_04999 (Galactosylgalactosylxylosylprotein 3-beta-glucuronosyltransferase); WR25_03605 (Uncharacterized protein); WR25_05102 (Uncharacterized protein); WR25_26722 (Uncharacterized protein); WR25_26293 (Galactosylgalactosylxylosylprotein 3-beta-glucuronosyltransferase); WR25_07796 (Uncharacterized protein); WR25_10556 (Uncharacterized protein); WR25_20025 (C-type lectin domain-containing protein); WR25_09530 (U1 small nuclear ribonucleoprotein C); WR25_11918 (PALP domain-containing protein); WR25_20522 (C5-epim_C domain-containing protein); WR25_12240 (Uncharacterized protein); WR25_00022 (Galactosylgalactosylxylosylprotein 3-beta-glucuronosyltransferase); WR25_13619 (Uncharacterized protein); WR25_21050 (Hexosyltransferase); WR25_19799 (Uncharacterized protein); WR25_21125 (Heparan-sulfate 6-O-sulfotransferase); WR25_09714 (Sulfotransfer_1 domain-containing protein); WR25_05194 (Sulfotransfer_1 domain-containing protein); WR25_01417 (Hexosyltransferase); WR25_23974 (Uncharacterized protein); WR25_19883 (Uncharacterized protein); WR25_22336 (Galactosylgalactosylxylosylprotein 3-beta-glucuronosyltransferase); WR25_22943 (Uncharacterized protein); WR25_17633 (Hexosyltransferase); WR25_07819 (C5-epim_C domain-containing protein); WR25_02256 (Uncharacterized protein); WR25_20950 (Galactosylgalactosylxylosylprotein 3-beta-glucuronosyltransferase); WR25_17127 (Uncharacterized protein); WR25_03483 (Hexosyltransferase); WR25_18272 (Heparan-sulfate 6-O-sulfotransferase); WR25_06077 (Galactosylgalactosylxylosylprotein 3-beta-glucuronosyltransferase); WR25_06015 (Uncharacterized protein); WR25_06398 (Uncharacterized protein); WR25_24579 (Exostosin domain-containing protein); WR25_18979 (Glyco_transf_64 domain-containing protein); WR25_05819 (WSC domain-containing protein)
Chondroitin sulfate proteoglycan biosynthetic process: WR25_04999 (Galactosylgalactosylxylosylprotein 3-beta-glucuronosyltransferase); WR25_03605 (Uncharacterized protein); WR25_26293 (Galactosylgalactosylxylosylprotein 3-beta-glucuronosyltransferase); WR25_07796 (Uncharacterized protein); WR25_10556 (Uncharacterized protein); WR25_00022 (Galactosylgalactosylxylosylprotein 3-beta-glucuronosyltransferase); WR25_13619 (Uncharacterized protein); WR25_21050 (Hexosyltransferase); WR25_19799 (Uncharacterized protein); WR25_01417 (Hexosyltransferase); WR25_19883 (Uncharacterized protein); WR25_22336 (Galactosylgalactosylxylosylprotein 3-beta-glucuronosyltransferase); WR25_22943 (Uncharacterized protein); WR25_17633 (Hexosyltransferase); WR25_02256 (Uncharacterized protein); WR25_20950 (Galactosylgalactosylxylosylprotein 3-beta-glucuronosyltransferase); WR25_03483 (Hexosyltransferase); WR25_06077 (Galactosylgalactosylxylosylprotein 3-beta-glucuronosyltransferase); WR25_06015 (Uncharacterized protein); WR25_05819 (WSC domain-containing protein)
Galactosylgalactosylxylosylprotein 3-beta-glucuronosyltransferase activity, and Glycosaminoglycan biosynthesis - chondroitin sulfate / dermatan sulfate: WR25_04999 (Galactosylgalactosylxylosylprotein 3-beta-glucuronosyltransferase); WR25_03605 (Uncharacterized protein); WR25_26293 (Galactosylgalactosylxylosylprotein 3-beta-glucuronosyltransferase); WR25_07796 (Uncharacterized protein); WR25_00022 (Galactosylgalactosylxylosylprotein 3-beta-glucuronosyltransferase); WR25_13619 (Uncharacterized protein); WR25_22336 (Galactosylgalactosylxylosylprotein 3-beta-glucuronosyltransferase); WR25_02256 (Uncharacterized protein); WR25_20950 (Galactosylgalactosylxylosylprotein 3-beta-glucuronosyltransferase); WR25_06077 (Galactosylgalactosylxylosylprotein 3-beta-glucuronosyltransferase); WR25_06015 (Uncharacterized protein); WR25_05819 (WSC domain-containing protein)
Glycosaminoglycan biosynthesis - chondroitin sulfate / dermatan sulfate: WR25_04999 (Galactosylgalactosylxylosylprotein 3-beta-glucuronosyltransferase); WR25_03605 (Uncharacterized protein); WR25_07796 (Uncharacterized protein); WR25_13619 (Uncharacterized protein); WR25_02256 (Uncharacterized protein); WR25_06015 (Uncharacterized protein); WR25_05819 (WSC domain-containing protein)
Chondroitin N-acetylgalactosaminyltransferase, and Chondroitin sulfotransferase activity: WR25_10556 (Uncharacterized protein); WR25_21050 (Hexosyltransferase); WR25_01417 (Hexosyltransferase); WR25_19883 (Uncharacterized protein); WR25_17633 (Hexosyltransferase); WR25_03483 (Hexosyltransferase)
HS-GAG biosynthesis: WR25_24944 (Uncharacterized protein); WR25_05102 (Uncharacterized protein); WR25_26722 (Uncharacterized protein); WR25_20025 (C-type lectin domain-containing protein); WR25_09530 (U1 small nuclear ribonucleoprotein C); WR25_11918 (PALP domain-containing protein); WR25_20522 (C5-epim_C domain-containing protein); WR25_12240 (Uncharacterized protein); WR25_21125 (Heparan-sulfate 6-O-sulfotransferase); WR25_09714 (Sulfotransfer_1 domain-containing protein); WR25_05194 (Sulfotransfer_1 domain-containing protein); WR25_23974 (Uncharacterized protein); WR25_07819 (C5-epim_C domain-containing protein); WR25_17127 (Uncharacterized protein); WR25_18272 (Heparan-sulfate 6-O-sulfotransferase); WR25_06398 (Uncharacterized protein); WR25_24579 (Exostosin domain-containing protein); WR25_18979 (Glyco_transf_64 domain-containing protein)
Heparan sulfate proteoglycan biosynthetic process, enzymatic modification, and Anchored component of plasma membrane: WR25_24944 (Uncharacterized protein); WR25_26722 (Uncharacterized protein); WR25_20025 (C-type lectin domain-containing protein); WR25_09530 (U1 small nuclear ribonucleoprotein C); WR25_20522 (C5-epim_C domain-containing protein); WR25_12240 (Uncharacterized protein); WR25_21125 (Heparan-sulfate 6-O-sulfotransferase); WR25_23974 (Uncharacterized protein); WR25_07819 (C5-epim_C domain-containing protein); WR25_18272 (Heparan-sulfate 6-O-sulfotransferase)
Heparan sulfate sulfotransferase activity, and Anchored component of plasma membrane: WR25_24944 (Uncharacterized protein); WR25_26722 (Uncharacterized protein); WR25_12240 (Uncharacterized protein); WR25_23974 (Uncharacterized protein); WR25_18272 (Heparan-sulfate 6-O-sulfotransferase)
Exostosin-like, and WlaTC/HtrL glycosyltransferase: WR25_05102 (Uncharacterized protein); WR25_11918 (PALP domain-containing protein); WR25_17127 (Uncharacterized protein); WR25_06398 (Uncharacterized protein); WR25_24579 (Exostosin domain-containing protein); WR25_18979 (Glyco_transf_64 domain-containing protein)
Mixed, incl. NolW-like, and Type II/IV secretion system protein: WR25_08078 (RING-type domain-containing protein); WR25_02523 (Uncharacterized protein); WR25_00554 (Uncharacterized protein); WR25_18408 (Uncharacterized protein); WR25_18405 (Uncharacterized protein); WR25_18407 (T2SSG domain-containing protein); WR25_18404 (T2SSL domain-containing protein); WR25_13925 (Transket_pyr domain-containing protein); WR25_03073 (Uncharacterized protein); WR25_03074 (Uncharacterized protein); WR25_16526 (Uncharacterized protein); WR25_11428 (Uncharacterized protein); WR25_08790 (RING-type domain-containing protein); WR25_24876 (Uncharacterized protein); WR25_12699 (Uncharacterized protein)
Mixed, incl. Type II/IV secretion system protein, and FAR/SIN/STRIPAK complex: WR25_08078 (RING-type domain-containing protein); WR25_02523 (Uncharacterized protein); WR25_00554 (Uncharacterized protein); WR25_13925 (Transket_pyr domain-containing protein); WR25_11428 (Uncharacterized protein); WR25_08790 (RING-type domain-containing protein); WR25_24876 (Uncharacterized protein); WR25_12699 (Uncharacterized protein)
Mixed, incl. Pilin-like, and NolW-like: WR25_18408 (Uncharacterized protein); WR25_18405 (Uncharacterized protein); WR25_18407 (T2SSG domain-containing protein); WR25_18404 (T2SSL domain-containing protein); WR25_03073 (Uncharacterized protein); WR25_03074 (Uncharacterized protein)
Protein Pecanex, and Cysteine-rich hydrophobic domain-containing protein 1/2: WR25_23436 (Erf4 domain-containing protein); WR25_14703 (ACB domain-containing protein); WR25_19067 (Uncharacterized protein); WR25_21808 (Erf4 domain-containing protein); WR25_12243 (t-SNARE coiled-coil homology domain-containing protein); WR25_13179 (TPR_REGION domain-containing protein); WR25_13275 (ACB domain-containing protein)
STELLO-like, and Regulation of telomere maintenance: WR25_14492 (Uncharacterized protein); WR25_09660 (Uncharacterized protein); WR25_09659 (Uncharacterized protein); WR25_18464 (Uncharacterized protein); WR25_12854 (Uncharacterized protein); WR25_14799 (Uncharacterized protein); WR25_23214 (Uncharacterized protein); WR25_06874 (Uncharacterized protein); WR25_05760 (Uncharacterized protein); WR25_18768 (Uncharacterized protein); WR25_17882 (Uncharacterized protein); WR25_10555 (Uncharacterized protein); WR25_20959 (2-amino-3-carboxymuconate-6-semialdehyde decarboxylase); WR25_20961 (2-amino-3-carboxymuconate-6-semialdehyde decarboxylase); WR25_22499 (Uncharacterized protein); WR25_16200 (Uncharacterized protein); WR25_19492 (MFS domain-containing protein); WR25_21948 (Uncharacterized protein); WR25_05063 (Uncharacterized protein); WR25_03822 (Uncharacterized protein); WR25_07398 (Uncharacterized protein); WR25_05874 (Uncharacterized protein); WR25_19825 (RRM domain-containing protein); WR25_19826 (RRM domain-containing protein); WR25_20457 (Uncharacterized protein); WR25_20455 (Uncharacterized protein); WR25_04796 (Uncharacterized protein); WR25_12178 (Aldedh domain-containing protein); WR25_20537 (Uncharacterized protein); WR25_20945 (Uncharacterized protein); WR25_10658 (Uncharacterized protein); WR25_10657 (Uncharacterized protein); WR25_21964 (Uncharacterized protein); WR25_14608 (Uncharacterized protein); WR25_27159 (PPM-type phosphatase domain-containing protein); WR25_10977 (Uncharacterized protein); WR25_10867 (Uncharacterized protein)
STELLO-like, and Amidohydrolase: WR25_09660 (Uncharacterized protein); WR25_09659 (Uncharacterized protein); WR25_18464 (Uncharacterized protein); WR25_14799 (Uncharacterized protein); WR25_23214 (Uncharacterized protein); WR25_18768 (Uncharacterized protein); WR25_17882 (Uncharacterized protein); WR25_10555 (Uncharacterized protein); WR25_20959 (2-amino-3-carboxymuconate-6-semialdehyde decarboxylase); WR25_20961 (2-amino-3-carboxymuconate-6-semialdehyde decarboxylase); WR25_22499 (Uncharacterized protein); WR25_19492 (MFS domain-containing protein); WR25_03822 (Uncharacterized protein); WR25_07398 (Uncharacterized protein); WR25_20457 (Uncharacterized protein); WR25_20455 (Uncharacterized protein); WR25_12178 (Aldedh domain-containing protein); WR25_20537 (Uncharacterized protein); WR25_20945 (Uncharacterized protein); WR25_10658 (Uncharacterized protein); WR25_21964 (Uncharacterized protein)
